One subsystem of EMBL GEMs Hydrogenovibrio marinus DSM 11271, a genome-scale metabolic model of Hydrogenovibrio marinus DSM 11271: 40 reactions and 22 genes.
The model file names no subsystems; reactions are grouped by the subsystem or pathway that their identifiers have in BiGG, VMH, KEGG or MetaCyc, so a group may be only a fragment of its pathway.

- Calcium [cytosol] + Sodium [periplasm] <=> Sodium [cytosol] + Calcium [periplasm]. Calcium / sodium antiporter (1:1), encoded by WP_029909345.1.
- H+ [cytosol] + 2 Chloride [periplasm] => 2 Chloride [cytosol] + H+ [periplasm]. Chloride transport out via proton antiport (2:1) (periplasm), no gene assigned.
- ATP [cytosol] + H2O [cytosol] + Fe-enterobactin [periplasm] => ADP [cytosol] + Fe-enterobactin [cytosol] + H+ [cytosol] + Phosphate [cytosol]. Fe-enterobactin transport via ABC system (periplasm) (EC 3.6.3.34), no gene assigned.
- 2 Fe-enterobactin + Reduced riboflavin => 2 Enterochelin + 2 Fe2+ + 2 H+ + Riboflavin in the cytosol. Fe-enterobactin reduction (Fe(III)-unloading), no gene assigned.
- Fe2+ [cytosol] + H+ [periplasm] => H+ [cytosol] + Fe2+ [periplasm]. Iron (Fe+2) transport out via proton antiport (periplasm), encoded by WP_081822802.1.
- ATP [cytosol] + H2O [cytosol] + Fe2+ [periplasm] => ADP [cytosol] + Fe2+ [cytosol] + H+ [cytosol] + Phosphate [cytosol]. Iron (II) transport via ABC system (periplasm), encoded by WP_029908704.1 or WP_051622943.1.
- Fe2+ [periplasm] + H+ [periplasm] => Fe2+ [cytosol] + H+ [cytosol]. Iron (II) transport in via proton symport (periplasm), encoded by WP_029908842.1.
- Enterochelin [periplasm] + H+ [periplasm] => H+ [cytosol] + Enterochelin [extracellular space]. Enterochelin transport (secretion periplasm), encoded by WP_029909151.1 or WP_051623263.1.
- Magnesium [periplasm] => Magnesium [cytosol]. Magnesium (+2) transport in via diffusion, encoded by WP_029910753.1.
- ATP [cytosol] + H2O [cytosol] + Magnesium [periplasm] => ADP [cytosol] + H+ [cytosol] + Magnesium [cytosol] + Phosphate [cytosol]. Magnesium (Mg+2) ABC transporter (ubtake, periplasm) (EC 3.6.3.2), encoded by WP_029909362.1.
- Mn2+ [cytosol] + H+ [periplasm] => H+ [cytosol] + Mn2+ [periplasm]. Manganese (Mn+2) transport out via proton antiport (periplasm), encoded by WP_081822802.1.
- ATP [cytosol] + H2O [cytosol] + Molybdate [periplasm] => ADP [cytosol] + H+ [cytosol] + Molybdate [cytosol] + Phosphate [cytosol]. Molybdate transport via ABC system (periplasm) (EC 3.6.3.29), no gene assigned.
- Sodium [cytosol] + H+ [periplasm] => H+ [cytosol] + Sodium [periplasm]. Sodium transport out via proton antiport (cytoplasm to periplasm), encoded by WP_029908752.1 or WP_029909631.1.
- Ammonium [periplasm] <=> Ammonium [cytosol]. Ammonia reversible transport (periplasm), spontaneous (no gene).
- ATP [cytosol] + H2O [cytosol] + Phosphate [periplasm] => ADP [cytosol] + H+ [cytosol] + 2 Phosphate [cytosol]. Phosphate transport via ABC system (uptake, periplasm) (EC 3.6.3.27), encoded by WP_029912922.1 and WP_029912929.1 and WP_051623144.1 and WP_051623263.1.
- H+ [periplasm] + Salmochelin-S2-Fe-III [extracellular space] => H+ [cytosol] + Salmochelin-S2-Fe-III [periplasm]. Salmochelin s2 Fe III import, no gene assigned.
- ATP [cytosol] + H2O [cytosol] + Salmochelin-S2-Fe-III [periplasm] => ADP [cytosol] + H+ [cytosol] + Phosphate [cytosol] + Salmochelin-S2-Fe-III [cytosol]. Salmochelin s2 Fe III transport via ABC system periplasm, no gene assigned.
- Reduced riboflavin + 2 Salmochelin-S2-Fe-III => 2 Fe2+ + 2 H+ + Riboflavin + 2 Salmochelin-S2 in the cytosol. Salmochelin s2 Fe III reduction and offloading, no gene assigned.
- H2O + Salmochelin-S2 => Salmochelin-S1 + Salmochelin-SX in the cytosol. Salmochelin s2 hydrolase, no gene assigned.
- H2O + Salmochelin-S1 => 2,3-dihydroxybenzoylserine + Salmochelin-SX in the cytosol. Salmochelin s1 hydrolase, no gene assigned.
- ATP [cytosol] + H2O [cytosol] + Salmochelin-S4-Fe-III [periplasm] => ADP [cytosol] + H+ [cytosol] + Phosphate [cytosol] + Salmochelin-S4-Fe-III [cytosol]. Salmochelin S4 Fe III transport via ABC system periplasm, no gene assigned.
- Reduced riboflavin + 2 Salmochelin-S4-Fe-III => 2 Fe2+ + 2 H+ + Riboflavin + 2 Salmochelin-S4 in the cytosol. Salmochelin S4 Fe III reduction Fe III unloading, no gene assigned.
- H+ [periplasm] + Salmochelin-S4 [periplasm] => H+ [cytosol] + Salmochelin-S4 [extracellular space]. Salmochelin S4 transport secretion periplasm, no gene assigned.
- H+ [periplasm] + Sulfate [periplasm] => H+ [cytosol] + Sulfate [cytosol]. Sulfate transport in via proton symport (periplasm to cytoplasm), encoded by WP_035628996.1.
- ATP [cytosol] + Cadmium [cytosol] + H2O [cytosol] => ADP [cytosol] + H+ [cytosol] + Phosphate [cytosol] + Cadmium [periplasm]. Cadmium (Cd+2) ABC transporter (periplasm) (EC 3.6.3.46), encoded by WP_035629163.1.
- Cadmium [periplasm] => Cadmium [cytosol]. Cadmium (+2) transport in via permease (no H+), no gene assigned.
- Cadmium [cytosol] + H+ [periplasm] => H+ [cytosol] + Cadmium [periplasm]. Cadmium (Cd+2) transport out via proton antiport (periplasm), encoded by WP_081822802.1.
- ATP [cytosol] + Co2+ [cytosol] + H2O [cytosol] => ADP [cytosol] + H+ [cytosol] + Phosphate [cytosol] + Co2+ [periplasm]. Cobalt (Co+2) ABC transporter (periplasm), encoded by WP_035629163.1.
- Co2+ [periplasm] => Co2+ [cytosol]. Cobalt transport in via permease (no H+), encoded by WP_029910753.1.
- Co2+ [cytosol] + H+ [periplasm] => H+ [cytosol] + Co2+ [periplasm]. Cobalt (Co+2) transport out via proton antiport (periplasm), encoded by WP_081822802.1.
- ATP [cytosol] + Cu2+ [cytosol] + H2O [cytosol] => ADP [cytosol] + H+ [cytosol] + Phosphate [cytosol] + Cu2+ [periplasm]. Copper (Cu+2) ABC transporter (periplasm) (EC 3.6.3.4), encoded by WP_035629163.1.
- Cu2+ [periplasm] => Cu2+ [cytosol]. Copper transport in via permease (no H+), no gene assigned.
- H+ [periplasm] + Potassium [periplasm] => H+ [cytosol] + Potassium [cytosol]. Potassium transport in via proton symport (periplasm), encoded by WP_029910823.1 or (WP_029910823.1 and WP_029910825.1).
- Potassium [cytosol] + H+ [periplasm] => H+ [cytosol] + Potassium [periplasm]. Potassium transport out via proton antiport (periplasm), encoded by WP_029908501.1 or WP_029909631.1.
- ATP [cytosol] + H2O [cytosol] + Nickel [cytosol] => ADP [cytosol] + H+ [cytosol] + Phosphate [cytosol] + Nickel [periplasm]. Nickle (Ni+2) ABC transporter (periplasm) (EC 3.6.3.24), encoded by WP_035629163.1.
- Nickel [periplasm] => Nickel [cytosol]. Nickel (+2) transport in via permease (no H+), encoded by WP_029910753.1.
- Nickel [cytosol] + H+ [periplasm] => H+ [cytosol] + Nickel [periplasm]. Nickle (Ni+2) transport out via proton antiport (periplasm), encoded by WP_081822802.1.
- ATP [cytosol] + H2O [cytosol] + Zinc [cytosol] => ADP [cytosol] + H+ [cytosol] + Phosphate [cytosol] + Zinc [periplasm]. Zinc (Zn+2) ABC transporter, efflux (periplasm) (EC 3.6.3.5), encoded by WP_035629163.1.
- ATP [cytosol] + H2O [cytosol] + Zinc [periplasm] => ADP [cytosol] + H+ [cytosol] + Phosphate [cytosol] + Zinc [cytosol]. Zinc (Zn+2) transport via ABC system (periplasm) (EC 3.6.3.5), encoded by WP_029907990.1 and WP_051623186.1 and WP_081822786.1.
- Zinc [cytosol] + H+ [periplasm] => H+ [cytosol] + Zinc [periplasm]. Zinc (Zn+2) transport out via proton antiport (periplasm), encoded by WP_081822802.1.

Genes: WP_029909345.1, WP_035629163.1, WP_081822802.1, WP_029910753.1, WP_029908704.1, WP_051622943.1, WP_029908842.1, WP_029909151.1, WP_051623263.1, WP_029910823.1, WP_029910825.1, WP_029908501.1, WP_029909631.1, WP_029909362.1, WP_029908752.1, WP_029912922.1, WP_029912929.1, WP_051623144.1, WP_035628996.1, WP_029907990.1, WP_051623186.1, WP_081822786.1

Subsystem: Inorganic Ion Transport and Metabolism